A KEGG organism pathway
Organism: Phytophthora infestans (Eukaryotes > Protists > Stramenopiles > Oomycetes)
Derived from the reference map by orthology, which does not show that the pathway is active here.

Reaction sequence 1
1) GDP-mannose => GDP-4-dehydro-6-deoxy-D-mannose. GDP-mannose <=> GDP-4-dehydro-6-deoxy-D-mannose + H2O (R00888, EC 4.2.1.47). Catalysed by GDPmannose 4,6-dehydratase: PITG_07023.
2) GDP-4-dehydro-6-deoxy-D-mannose => GDP-L-fucose. GDP-L-fucose + NADP+ <=> GDP-4-dehydro-6-deoxy-D-mannose + NADPH + H+ (R05692, EC 1.1.1.271). Catalysed by GDP-L-fucose synthase: PITG_14642.

Reaction sequence 2 (genes listed for only part of it)
1) D-Ribulose 5-phosphate <=> D-Arabinose 5-phosphate. Reaction R01530. No gene is listed for this step.
2) D-Arabinose 5-phosphate => 3-Deoxy-D-manno-octulosonate 8-phosphate. 3-Deoxy-D-manno-octulosonate 8-phosphate + Orthophosphate <=> Phosphoenolpyruvate + D-Arabinose 5-phosphate + H2O (R03254, EC 2.5.1.55). Catalysed by 2-dehydro-3-deoxyphosphooctonate aldolase (KDO 8-P synthase): PITG_17172.
3) 3-Deoxy-D-manno-octulosonate 8-phosphate => 3-Deoxy-D-manno-octulosonate. Reaction R03350. No gene is listed for this step.
4) 3-Deoxy-D-manno-octulosonate => CMP-3-deoxy-D-manno-octulosonate. CTP + 3-Deoxy-D-manno-octulosonate <=> Diphosphate + CMP-3-deoxy-D-manno-octulosonate (R03351, EC 2.7.7.38). Catalysed by 3-deoxy-manno-octulosonate cytidylyltransferase (CMP-KDO synthetase): PITG_07240.

Further reactions
  UDP-glucose => UDP-glucuronate. UDP-glucose + H2O + 2 NAD+ <=> UDP-glucuronate + 2 NADH + 2 H+ (R00286, EC 1.1.1.22). Catalysed by UDPglucose 6-dehydrogenase: PITG_18375.
  D-Mannose 1-phosphate <=> GDP-mannose. GTP + D-Mannose 1-phosphate <=> Diphosphate + GDP-mannose (R00885, EC 2.7.7.13). Catalysed by mannose-1-phosphate guanylyltransferase: PITG_11097, PITG_14229.
  Ferricytochrome b5 => Ferrocytochrome b5. NADH + 2 Ferricytochrome b5 <=> NAD+ + 2 Ferrocytochrome b5 + H+ (R00100, EC 1.6.2.2). Catalysed by cytochrome-b5 reductase: PITG_12228, PITG_14155, PITG_15873, PITG_19023, PITG_22587.
  D-Glucose 1-phosphate <=> UDP-glucose. UTP + D-Glucose 1-phosphate <=> Diphosphate + UDP-glucose (R00289, EC 2.7.7.64, 2.7.7.9). Catalysed by UTP--glucose-1-phosphate uridylyltransferase: PITG_16359; UDP-sugar pyrophosphorylase: PITG_10315.
  N-Acetyl-alpha-D-glucosamine 1-phosphate => UDP-N-acetyl-alpha-D-glucosamine. UTP + N-Acetyl-alpha-D-glucosamine 1-phosphate <=> Diphosphate + UDP-N-acetyl-alpha-D-glucosamine (R00416, EC 2.7.7.23). Catalysed by UDP-N-acetylglucosamine/UDP-N-acetylgalactosamine diphosphorylase: PITG_03027.

Compounds on the reference map, across all species
UDP-glucose; UDP-N-acetyl-alpha-D-glucosamine; GDP-mannose; D-Glucose 1-phosphate; CMP-N-acetylneuraminate; UDP-glucuronate; D-Ribulose 5-phosphate; UDP-N-acetyl-D-galactosamine; N-Acetylneuraminate; D-Mannose 6-phosphate; GDP-L-fucose; CDP-glucose; D-Mannose 1-phosphate; N-Acetyl-D-mannosamine; dTDP-4-dehydro-beta-L-rhamnose; dTDP-glucose; Ferricytochrome b5; Ferrocytochrome b5; D-Arabinose 5-phosphate; UDP-N-acetyl-D-mannosamine; 3-Deoxy-D-manno-octulosonate; CDP-4-dehydro-6-deoxy-D-glucose; GDP-4-dehydro-6-deoxy-D-mannose; CDP-abequose; UDP-L-rhamnose; UDP-L-iduronate; GDP-6-deoxy-D-talose; GDP-6-deoxy-D-mannose; dTDP-6-deoxy-beta-L-talose; dTDP-L-rhamnose; N-Glycoloyl-neuraminate; CDP-3,6-dideoxy-D-glucose; CDP-3,6-dideoxy-D-mannose; CMP-N-glycoloylneuraminate; UDP-4-dehydro-6-deoxy-D-glucose; CMP-3-deoxy-D-manno-octulosonate; N-Acetyl-D-mannosamine 6-phosphate; dTDP-4-amino-4,6-dideoxy-D-glucose; CDP-4-dehydro-3,6-dideoxy-D-glucose; dTDP-4-amino-4,6-dideoxy-D-galactose; 3-Deoxy-D-manno-octulosonate 8-phosphate; N-Acetyl-alpha-D-glucosamine 1-phosphate; UDP-N-acetyl-2-amino-2-deoxy-D-glucuronate; UDP-2-acetamido-4-dehydro-2,6-dideoxyglucose; UDP-2-acetamido-4-amino-2,4,6-trideoxy-alpha-D-glucose; Sedoheptulose 7-phosphate; dTDP-4-acetamido-4,6-dideoxy-D-glucose; UDP-N-acetyl-D-mannosaminouronate; N-Acetylneuraminate 9-phosphate; ADP-D-glycero-beta-D-manno-heptose; ADP-L-glycero-beta-D-manno-heptose; dTDP-D-fucose; D-glycero-beta-D-manno-Heptose 7-phosphate; D-glycero-beta-D-manno-Heptose 1-phosphate; D-glycero-beta-D-manno-Heptose 1,7-bisphosphate; dTDP-4-oxo-6-deoxy-D-glucose; dTDP-3-oxo-6-deoxy-D-glucose; dTDP-3-amino-3,6-dideoxy-D-glucose; UDP-N-acetyl-D-galactosaminuronic acid; UDP-L-Ara4N; UDP-L-Ara4FN; UDP-L-Ara4O; Undecaprenyl phosphate alpha-L-Ara4FN; Undecaprenyl phosphate alpha-L-Ara4N; CDP-4-dehydro-3,6-dideoxy-D-glucose epimer; CDP-ascarylose; UDP-4-keto-rhamnose; UDP-2,3-diacetamido-2,3-dideoxy-alpha-D-glucuronate; UDP-2,3-diacetamido-2,3-dideoxy-alpha-D-mannuronate; UDP-2-acetamido-2,6-dideoxy-beta-L-arabino-hexos-4-ulose; D-glycero-alpha-D-manno-Heptose 7-phosphate; D-glycero-alpha-D-manno-Heptose 1,7-bisphosphate; D-glycero-alpha-D-manno-Heptose 1-phosphate; GDP-D-glycero-alpha-D-manno-heptose; dTDP-3-amino-3,6-dideoxy-alpha-D-galactopyranose; dTDP-3-dehydro-6-deoxy-alpha-D-galactopyranose; UDP-4-amino-4,6-dideoxy-N-acetyl-beta-L-altrosamine; UDP-2,4-bis(acetamido)-2,4,6-trideoxy-beta-L-altropyranose; 2,4-Bis(acetamido)-2,4,6-trideoxy-beta-L-altropyranose; Pseudaminic acid; CMP-pseudaminic acid; dTDP-3-acetamido-3,6-dideoxy-alpha-D-galactopyranose; UDP-N,N'-diacetylbacillosamine; UDP-2-acetamido-3-amino-2,3-dideoxy-alpha-D-glucuronate; UDP-2-acetamido-2-deoxy-alpha-D-ribo-hex-3-uluronate; dTDP-4-acetamido-4,6-dideoxy-alpha-D-galactose; N,N'-Diacetyllegionaminate; CMP-N,N'-diacetyllegionaminate; 2,4-Diacetamido-2,4,6-trideoxy-D-mannopyranose; GDP-4-dehydro-3,6-dideoxy-alpha-D-mannose; GDP-beta-L-colitose; GDP-4-amino-4,6-dideoxy-alpha-D-mannose; GDP-4-acetamido-4,6-dideoxy-alpha-D-mannose; dTDP-alpha-D-fucofuranose; UDP-2-acetamido-2,6-dideoxy-beta-L-talose; UDP-2-acetamido-2,6-dideoxy-beta-L-lyxo-4-hexulose; UDP-N-acetyl-beta-L-fucosamine; 3-Deoxy-D-glycero-D-galacto-non-2-ulopyranosonate; 3-Deoxy-D-glycero-D-galacto-non-2-ulopyranosonate 9-phosphate; CMP-3-deoxy-D-glycero-D-galacto-non-2-ulopyranosonate; UDP-2-acetamido-2-deoxy-alpha-D-galacturonamide; UDP-2,3-dideoxy-2-acetamido-3-acetamidino-alpha-D-mannuronic acid; UDP-2-acetamido-4-(D-alanylamino)-2,4,6-trideoxy-alpha-D-glucopyranose; UDP-2-acetamido-4-(D-alanylamino)-2,4,6-trideoxy-alpha-D-mannopyranose; 2-Acetamido-4-(D-alanylamino)-2,4,6-trideoxy-D-mannopyranose; 5-N-Acetyl-7-N-(D-alanyl)-legionaminic acid; CMP-5-N-acetyl-7-N-(D-alanyl)-legionaminic acid; UDP-2,4-diacetamido-2,4,6-trideoxy-beta-L-idose; UDP-2,4-diacetamido-2,4,6-trideoxy-beta-L-gulose; 2,4-Diacetamido-2,4,6-trideoxy-beta-L-gulose; 5,7-Diacetamido-3,5,7,9-tetradeoxy-L-glycero-D-galacto-non-2-ulosonic acid; CMP-5,7-diacetamido-3,5,7,9-tetradeoxy-L-glycero-D-galacto-non-2-ulosonic acid; dTDP-3-acetamido-3,6-dideoxy-alpha-D-glucose; UDP-2-acetamido-2,6-dideoxy-alpha-D-galactose; UDP-2-acetamido-2,6-dideoxy-alpha-D-glucose; UDP-2,6-dideoxy-2-acetamidino-beta-L-galactose; UDP-4-amino-4,6-dideoxy-N-acetyl-beta-L-idosamine; GDP-N-formyl-alpha-D-perosamine; UDP-2-acetamido-4-amino-2,4,6-trideoxy-D-galactose; UDP-2-acetamido-2-deoxy-L-altruronic acid; UDP-N-acetyl-alpha-D-xylosamine; UDP-yelosamine

This pathway is O-Antigen nucleotide sugar biosynthesis - Phytophthora infestans.
KEGG pathway pif00541
Class: Metabolism > Glycan biosynthesis and metabolism

Modules complete in this genome
  GDP-L-Fuc biosynthesis, GDP-Man => GDP-L-Fuc (M01016)

Related pathways
  Pentose phosphate pathway; Fructose and mannose metabolism; Amino sugar and nucleotide sugar metabolism
